FMN biosynthesis in Streptomyces collinus Tu 365

Class: Cofactor biosynthesis. Proteins placed by automatic annotation (unreviewed entries).

Sub-pathway: FMN from riboflavin (ATP route)
Step 1 of 1: riboflavin kinase (EC 2.7.1.26); FAD synthase (EC 2.7.7.2). Genes: B446_26725 (S5UXZ0)
  riboflavin + ATP = FMN + ADP + H(+) [RHEA:14357]
  FMN + ATP + H(+) = FAD + diphosphate [RHEA:17237]
